# Protein homeostasis > ubiquitin-proteasome system > ubiquitin-fold protein conjugation > ubiquitin conjugation (ubiquitylation) > ubiquitin-ligase E3 activities > RBR-type E3 ligase activities > plant-specific E3 ubiquitin ligase (RSL/RFA)

Organism: Pisum sativum
Source: MapMan bin assignment (PLAZA 5.0)

Genes assigned to this bin (11):
Psat0s5573g0040, Psat1g138280, Psat1g138360, Psat1g138480, Psat1g169960, Psat4g165960, Psat5g161160, Psat5g161880, Psat6g210600, Psat7g216760, Psat7g223200

Identifier: 19.2.2.1.4.4.4
Parent bin: Protein homeostasis > ubiquitin-proteasome system > ubiquitin-fold protein conjugation > ubiquitin conjugation (ubiquitylation) > ubiquitin-ligase E3 activities > RBR-type E3 ligase activities
